Organism: Prasinoderma coloniale
Source: MapMan bin assignment (PLAZA 5.0)

PGR5-PGRL1 complex (1):
PRCOL_00004079

MapMan bin: Photosynthesis > photophosphorylation > cyclic electron flow
Identifier: 1.1.6
Parent bin: Photosynthesis > photophosphorylation
Child terms with annotated genes: Photosynthesis > photophosphorylation > cyclic electron flow > PGR5-PGRL1 complex (1)
